MapMan bin: Cell cycle organisation > mitosis and meiosis > meiotic recombination > meiotic crossover > class II interference-insensitive crossover pathway > MUS81-dependent pathway > MUS81-EME1 Holliday junction cleavage heterodimer
Species: Triticum aestivum
Database: MapMan bin assignment (PLAZA 5.0)
Identifier: 13.3.5.5.2.1.1
Parent bin: Cell cycle organisation > mitosis and meiosis > meiotic recombination > meiotic crossover > class II interference-insensitive crossover pathway > MUS81-dependent pathway
Child terms with annotated genes: Cell cycle organisation > mitosis and meiosis > meiotic recombination > meiotic crossover > class II interference-insensitive crossover pathway > MUS81-dependent pathway > MUS81-EME1 Holliday junction cleavage heterodimer > component MUS81 (16); Cell cycle organisation > mitosis and meiosis > meiotic recombination > meiotic crossover > class II interference-insensitive crossover pathway > MUS81-dependent pathway > MUS81-EME1 Holliday junction cleavage heterodimer > component EME1 (6)

Cell cycle organisation > mitosis and meiosis > meiotic recombination > meiotic crossover > class II interference-insensitive crossover pathway > MUS81-dependent pathway > MUS81-EME1 Holliday junction cleavage heterodimer > component MUS81 (16):
- LOC123061103 (crossover junction endonuclease MUS81)
- LOC123063448 (crossover junction endonuclease MUS81)
- LOC123063450 (crossover junction endonuclease MUS81)
- LOC123069693 (crossover junction endonuclease MUS81)
- LOC123072454 (crossover junction endonuclease MUS81-like)
- LOC123072455 (crossover junction endonuclease MUS81)
- LOC123078178 (crossover junction endonuclease MUS81)
- LOC123080681 (crossover junction endonuclease MUS81)
- LOC123168243 (crossover junction endonuclease MUS81-like)
- TraesCS1B03G0281900
- TraesCS1B03G0333800
- TraesCS1D03G0187800
- TraesCS1D03G0832300
- TraesCS3B03G1210000
- TraesCS6A03G0344600
- TraesCS7B03G0026100

Cell cycle organisation > mitosis and meiosis > meiotic recombination > meiotic crossover > class II interference-insensitive crossover pathway > MUS81-dependent pathway > MUS81-EME1 Holliday junction cleavage heterodimer > component EME1 (6):
- LOC123047125 (crossover junction endonuclease EME1)
- LOC123047126 (crossover junction endonuclease EME1)
- LOC123054935 (crossover junction endonuclease EME1)
- LOC123054936 (crossover junction endonuclease EME1)
- LOC123190788 (crossover junction endonuclease EME1)
- LOC123190789 (crossover junction endonuclease EME1)
